Pathway: Lipoic acid metabolism - Thermotomaculum hydrothermale
KEGG pathway thyd00785
Organism: Thermotomaculum hydrothermale (Prokaryotes > Bacteria > Acidobacteriota > Thermotomaculum)
The steps and any description are KEGG's general ones. This genome's genes are matched to them by orthology.
Class: Metabolism > Metabolism of cofactors and vitamins

Glycine cleavage system (module M00621, complete in this genome):
1) Glycine + Lipoylprotein <=> [Protein]-S8-aminomethyldihydrolipoyllysine + CO2 (R03425, EC 1.4.4.2). Catalysed by glycine cleavage system P protein (glycine dehydrogenase) subunit 1: gcvPA (TTHT_0304); glycine cleavage system P protein (glycine dehydrogenase) subunit 2: gcvPB (TTHT_0305).
2) [Protein]-S8-aminomethyldihydrolipoyllysine + Tetrahydrofolate <=> Dihydrolipoylprotein + 5,10-Methylenetetrahydrofolate + Ammonia (R04125, EC 2.1.2.10). Catalysed by glycine cleavage system T protein (aminomethyltransferase): gcvT (TTHT_0302).
3) Dihydrolipoylprotein <=> Lipoylprotein. Dihydrolipoylprotein + NAD+ <=> Lipoylprotein + NADH + H+ (R03815, EC 1.8.1.4). Catalysed by dihydrolipoyl dehydrogenase: lpd (TTHT_0058).
4) From the substrate of step 2: Glycine + Tetrahydrofolate => Ammonia + 5,10-Methylenetetrahydrofolate. Glycine + Tetrahydrofolate + NAD+ <=> 5,10-Methylenetetrahydrofolate + Ammonia + CO2 + NADH + H+ (R01221, EC 1.4.1.27). Catalysed by glycine cleavage system P protein (glycine dehydrogenase) subunit 1: gcvPA; glycine cleavage system P protein (glycine dehydrogenase) subunit 2: gcvPB; dihydrolipoyl dehydrogenase: lpd; glycine cleavage system T protein (aminomethyltransferase): gcvT; glycine cleavage system H protein: gcvH (TTHT_0303).

Lipoic acid biosynthesis, plants and bacteria, octanoyl-ACP => dihydrolipoyl-E2/H (module M00881, partly present):
1) Octanoyl-[acp] => [Lipoyl-carrier protein E2]-N6-octanoyl-L-lysine. Reaction R12427. No gene is listed for this step.
2) [Lipoyl-carrier protein E2]-N6-octanoyl-L-lysine => Enzyme N6-(dihydrolipoyl)lysine. [Lipoyl-carrier protein E2]-N6-octanoyl-L-lysine + [Fe-S] cluster scaffold protein carrying a [4Fe-4S]2+ cluster + 2 S-Adenosyl-L-methionine + 2 Reduced [2Fe-2S] ferredoxin + 8 H+ <=> Enzyme N6-(dihydrolipoyl)lysine + [Fe-S] cluster scaffold protein + 2 Hydrogen sulfide + 4 Fe2+ + 2 L-Methionine + 2 5'-Deoxyadenosine + 2 Oxidized [2Fe-2S] ferredoxin (R12423, EC 2.8.1.8). Catalysed by lipoyl synthase: lipA (TTHT_0492).
3) From the substrate of step 1: Octanoyl-[acp] => [Glycine cleavage system H]-N6-octanoyl-L-lysine. Octanoyl-[acp] + Glycine cleavage system H <=> [Glycine cleavage system H]-N6-octanoyl-L-lysine + Acyl-carrier protein (R12428, EC 2.3.1.181). Catalysed by lipoyl(octanoyl) transferase: lplA (TTHT_2223).
4) [Glycine cleavage system H]-N6-octanoyl-L-lysine => Dihydrolipoylprotein. [Glycine cleavage system H]-N6-octanoyl-L-lysine + [Fe-S] cluster scaffold protein carrying a [4Fe-4S]2+ cluster + 2 S-Adenosyl-L-methionine + 2 Reduced [2Fe-2S] ferredoxin + 8 H+ <=> Dihydrolipoylprotein + [Fe-S] cluster scaffold protein + 2 Hydrogen sulfide + 4 Fe2+ + 2 L-Methionine + 2 5'-Deoxyadenosine + 2 Oxidized [2Fe-2S] ferredoxin (R12424, EC 2.8.1.8). Catalysed by lipoyl synthase: lipA.

Further reactions:
- Enzyme N6-(dihydrolipoyl)lysine <=> Enzyme N6-(lipoyl)lysine. Enzyme N6-(dihydrolipoyl)lysine + NAD+ <=> Enzyme N6-(lipoyl)lysine + NADH + H+ (R07618, EC 1.8.1.4). Catalysed by dihydrolipoyl dehydrogenase: lpd.

Modules complete in this genome:
- Glycine cleavage system (M00621)
- Pyruvate oxidation, pyruvate => acetyl-CoA (M00307)
